Organism: Kineococcus rhizosphaerae. Proteins placed by automatic annotation (unreviewed entries).

Sub-pathway: L-homocysteine from O-succinyl-L-homoserine
Step 1 of 1. Genes: metZ (CLV37_102123, A0A2T0R7L4)
  O-succinyl-L-homoserine + hydrogen sulfide = L-homocysteine + succinate [RHEA:27826]

Sub-pathway: L-homoserine from L-aspartate
Step 1 of 3: aspartate kinase (EC 2.7.2.4). Genes: CLV37_104323 (A0A2T0R5Q6)
  L-aspartate + ATP = 4-phospho-L-aspartate + ADP [RHEA:23776]
Step 3 of 3: homoserine dehydrogenase (EC 1.1.1.3). Genes: CLV37_11242 (A0A2T0QYZ6)
  L-homoserine + NAD(+) = L-aspartate 4-semialdehyde + NADH + H(+) [RHEA:15757]
  L-homoserine + NADP(+) = L-aspartate 4-semialdehyde + NADPH + H(+) [RHEA:15761]

Sub-pathway: O-acetyl-L-homoserine from L-homoserine
Step 1 of 1: homoserine O-acetyltransferase (EC 2.3.1.31). Genes: metXA (CLV37_104271, A0A2T0R5L1)
  L-homoserine + acetyl-CoA = O-acetyl-L-homoserine + CoA [RHEA:13701]

Not placed at a step:
Other members. Genes: CLV37_109264 (A0A2T0R166)

Pathway: L-methionine biosynthesis via de novo pathway (amino-acid biosynthesis) in Kineococcus rhizosphaerae.
